Organism: Sphingomonas leidyi. Proteins placed by automatic annotation (unreviewed entries).

Member: D-alanine--D-alanine ligase (EC 6.3.2.4). Genes: ddl (FHR20_003297, A0A7X5V1S3)
  2 D-alanine + ATP = D-alanyl-D-alanine + ADP + phosphate + H(+) [RHEA:11224]
Member: UDP-N-acetylmuramate dehydrogenase (EC 1.3.1.98). Genes: murB (FHR20_003298, A0A7X5V2H6)
  UDP-N-acetyl-alpha-D-muramate + NADP(+) = UDP-N-acetyl-3-O-(1-carboxyvinyl)-alpha-D-glucosamine + NADPH + H(+) [RHEA:12248]
Member: glutamate racemase (EC 5.1.1.3). Genes: murI (FHR20_003972, A0A7X5V318)
  L-glutamate = D-glutamate [RHEA:12813]
Member: UDP-N-acetylmuramoyl-L-alanine--D-glutamate ligase (EC 6.3.2.9). Genes: murD (FHR20_003303, A0A7X5ZWK4)
  UDP-N-acetyl-alpha-D-muramoyl-L-alanine + D-glutamate + ATP = UDP-N-acetyl-alpha-D-muramoyl-L-alanyl-D-glutamate + ADP + phosphate + H(+) [RHEA:16429]
Member: UDP-N-acetylglucosamine 1-carboxyvinyltransferase (EC 2.5.1.7). Genes: murA (FHR20_003103, A0A7X5V1F1)
  phosphoenolpyruvate + UDP-N-acetyl-alpha-D-glucosamine = UDP-N-acetyl-3-O-(1-carboxyvinyl)-alpha-D-glucosamine + phosphate [RHEA:18681]
Member: UDP-N-acetylmuramate--L-alanine ligase (EC 6.3.2.8). Genes: murC (FHR20_003300, A0A7X5ZWL2)
  UDP-N-acetyl-alpha-D-muramate + L-alanine + ATP = UDP-N-acetyl-alpha-D-muramoyl-L-alanine + ADP + phosphate + H(+) [RHEA:23372]
Member: UDP-N-acetylmuramoyl-L-alanyl-D-glutamate--2,6-diaminopimelate ligase (EC 6.3.2.13). Genes: murE (FHR20_003306, A0A7X5V1T6)
  UDP-N-acetyl-alpha-D-muramoyl-L-alanyl-D-glutamate + meso-2,6-diaminopimelate + ATP = UDP-N-acetyl-alpha-D-muramoyl-L-alanyl-gamma-D-glutamyl-meso-2,6-diaminopimelate + ADP + phosphate + H(+) [RHEA:23676]
Member: peptidoglycan glycosyltransferase (EC 2.4.99.28). Genes: mrdB (FHR20_001243, A0A7X5UY10), mtgA (FHR20_000862, A0A7X5UY91), FHR20_002342 (A0A7X5V0N3), FHR20_002684 (A0A7X5V0N6), FHR20_002829 (A0A7X5V282), FHR20_003063 (A0A7X5ZWG0)
  [GlcNAc-(1->4)-Mur2Ac(oyl-L-Ala-gamma-D-Glu-L-Lys-D-Ala-D-Ala)](n)-di-trans,octa-cis-undecaprenyl diphosphate + beta-D-GlcNAc-(1->4)-Mur2Ac(oyl-L-Ala-gamma-D-Glu-L-Lys-D-Ala-D-Ala)-di-trans,octa-cis-undecaprenyl diphosphate = [GlcNAc-(1->4)-Mur2Ac(oyl-L-Ala-gamma-D-Glu-L-Lys-D-Ala-D-Ala)](n+1)-di-trans,octa-cis-undecaprenyl diphosphate + di-trans,octa-cis-undecaprenyl diphosphate + H(+) [RHEA:23708]
Member: UDP-N-acetylmuramoyl-tripeptide--D-alanyl-D-alanine ligase (EC 6.3.2.10). Genes: murF (FHR20_003305, A0A7X5V2Z1)
  D-alanyl-D-alanine + UDP-N-acetyl-alpha-D-muramoyl-L-alanyl-gamma-D-glutamyl-meso-2,6-diaminopimelate + ATP = UDP-N-acetyl-alpha-D-muramoyl-L-alanyl-gamma-D-glutamyl-meso-2,6-diaminopimeloyl-D-alanyl-D-alanine + ADP + phosphate + H(+) [RHEA:28374]
Member: phospho-N-acetylmuramoyl-pentapeptide-transferase (EC 2.7.8.13). Genes: mraY (FHR20_003304, A0A7X5V2T5)
  UDP-N-acetyl-alpha-D-muramoyl-L-alanyl-gamma-D-glutamyl-meso-2,6-diaminopimeloyl-D-alanyl-D-alanine + di-trans,octa-cis-undecaprenyl phosphate = di-trans,octa-cis-undecaprenyl diphospho-N-acetyl-alpha-D-muramoyl-L-alanyl-D-glutamyl-meso-2,6-diaminopimeloyl-D-alanyl-D-alanine + UMP [RHEA:28386]
Member: undecaprenyldiphospho-muramoylpentapeptide beta-N-acetylglucosaminyltransferase (EC 2.4.1.227). Genes: murG (FHR20_003301, A0A7X5ZXA5)
  di-trans,octa-cis-undecaprenyl diphospho-N-acetyl-alpha-D-muramoyl-L-alanyl-D-glutamyl-meso-2,6-diaminopimeloyl-D-alanyl-D-alanine + UDP-N-acetyl-alpha-D-glucosamine = di-trans,octa-cis-undecaprenyl diphospho-[N-acetyl-alpha-D-glucosaminyl-(1->4)]-N-acetyl-alpha-D-muramoyl-L-alanyl-D-glutamyl-meso-2,6-diaminopimeloyl-D-alanyl-D-alanine + UDP + H(+) [RHEA:31227]
Other members. Genes: FHR20_001452 (A0A7X5UYF9), FHR20_001689 (A0A7X5UYV4), FHR20_001824 (A0A7X5UZ44), murJ (FHR20_000603, A0A7X5ZU25), FHR20_001836 (A0A7X5ZV96), FHR20_002315 (A0A7X5ZWE8)

Pathway: peptidoglycan biosynthesis (cell wall biogenesis) in Sphingomonas leidyi.
